Organism: Chlamydomonas reinhardtii
Source: MapMan bin assignment (PLAZA 5.0)

Genes assigned to this bin (1):
- CHLRE_13g571050v5 (uncharacterized protein)

MapMan bin: Chromatin organisation > chromatin structure > DNA bending > architectural protein (HMG-B)
Identifier: 12.1.3.1
Parent bin: Chromatin organisation > chromatin structure > DNA bending
